Molybdopterin biosynthesis in Candidatus Pantoea deserta

Class: Cofactor biosynthesis. Proteins placed by automatic annotation (unreviewed entries).

Member: molybdopterin synthase (EC 2.8.1.12). Genes: moaE (BBB56_04780, A0A3N4PW95)
  2 [molybdopterin-synthase sulfur-carrier protein]-C-terminal-Gly-aminoethanethioate + cyclic pyranopterin phosphate + H2O = molybdopterin + 2 [molybdopterin-synthase sulfur-carrier protein]-C-terminal Gly-Gly + 2 H(+) [RHEA:26333]
Member: molybdopterin adenylyltransferase (EC 2.7.7.75). Genes: BBB56_00795 (A0A3N4P7Z8)
  molybdopterin + ATP + H(+) = adenylyl-molybdopterin + diphosphate [RHEA:31331]
Member: molybdopterin molybdotransferase (EC 2.10.1.1). Genes: BBB56_21030 (A0A3N4NE37)
  adenylyl-molybdopterin + molybdate = Mo-molybdopterin + AMP + H(+) [RHEA:35047]
Member: GTP 3',8-cyclase (EC 4.1.99.22). Genes: moaA (BBB56_04760, A0A3N4PJ52)
  GTP + AH2 + S-adenosyl-L-methionine = (8S)-3',8-cyclo-7,8-dihydroguanosine 5'-triphosphate + 5'-deoxyadenosine + L-methionine + A + H(+) [RHEA:49576]
Member: cyclic pyranopterin monophosphate synthase (EC 4.6.1.17). Genes: moaC (BBB56_04770, A0A3N4P549)
  (8S)-3',8-cyclo-7,8-dihydroguanosine 5'-triphosphate = cyclic pyranopterin phosphate + diphosphate [RHEA:49580]
Other members. Genes: moaB (BBB56_04765, A0A3N4PG31)
